A KEGG organism pathway
Organism: Klebsiella grimontii (Prokaryotes > Bacteria > Enterobacteria > Klebsiella)
Genes are placed on KEGG's reference pathway by orthology. The organism may not use every step.

Reaction sequence 1
(1) Ascorbate => L-Ascorbate 6-phosphate. Protein N(pi)-phospho-L-histidine + Ascorbate <=> Protein histidine + L-Ascorbate 6-phosphate (R07671, EC 2.7.1.194). Catalysed by ascorbate PTS system EIIA or EIIAB component: JJJ10_08080, JJJ10_13890, ulaC (JJJ10_25235), JJJ10_27290; ascorbate PTS system EIIB component: JJJ10_08085, JJJ10_13895, JJJ10_18515, ulaB (JJJ10_25240), JJJ10_27310; ascorbate PTS system EIIC component: JJJ10_08090, JJJ10_13900, JJJ10_18520, ulaA (JJJ10_25245), JJJ10_27305.
(2) L-Ascorbate 6-phosphate => 3-Dehydro-L-gulonate 6-phosphate. L-Ascorbate 6-phosphate + H2O <=> 3-Dehydro-L-gulonate 6-phosphate (R07677, EC 3.1.1.-). Catalysed by L-ascorbate 6-phosphate lactonase: ulaG (JJJ10_25250).
(3) 3-Dehydro-L-gulonate 6-phosphate => L-Xylulose 5-phosphate. 3-Dehydro-L-gulonate 6-phosphate + H+ <=> L-Xylulose 5-phosphate + CO2 (R07125, EC 4.1.1.85). Catalysed by 3-dehydro-L-gulonate-6-phosphate decarboxylase: ulaD (JJJ10_00950), ulaD (JJJ10_25230).
(4) L-Xylulose 5-phosphate => L-Ribulose 5-phosphate. L-Ribulose 5-phosphate <=> L-Xylulose 5-phosphate (R03244, EC 5.1.3.22). Catalysed by L-ribulose-5-phosphate 3-epimerase: JJJ10_00945, JJJ10_19730, ulaE (JJJ10_25225).
(5) L-Ribulose 5-phosphate <=> D-Xylulose 5-phosphate (R05850, EC 5.1.3.4). Catalysed by L-ribulose-5-phosphate 4-epimerase: araD (JJJ10_00940), araD (JJJ10_19725), araD (JJJ10_23505), JJJ10_25220.

Reaction sequence 2
(1) UDP-glucose => UDP-glucuronate. UDP-glucose + H2O + 2 NAD+ <=> UDP-glucuronate + 2 NADH + 2 H+ (R00286, EC 1.1.1.22). Catalysed by UDPglucose 6-dehydrogenase: ugd (JJJ10_09320).
(2) UDP-glucuronate <=> UDP-D-galacturonate (R01385, EC 5.1.3.6). Catalysed by UDP-glucuronate 4-epimerase: JJJ10_09330.

Further reactions
D-Glucarate <=> 5-Dehydro-4-deoxy-D-glucarate. D-Glucarate <=> 5-Dehydro-4-deoxy-D-glucarate + H2O (R02752, EC 4.2.1.40). Catalysed by glucarate dehydratase: gudD (JJJ10_05770).
5-Dehydro-4-deoxy-D-glucarate <=> 2-Hydroxy-3-oxopropanoate + Pyruvate. 5-Dehydro-4-deoxy-D-glucarate <=> Pyruvate + 2-Hydroxy-3-oxopropanoate (R02754, EC 4.1.2.20). Catalysed by 2-dehydro-3-deoxyglucarate aldolase: garL (JJJ10_03150).
2-Hydroxy-3-oxopropanoate + Pyruvate <=> 2-Dehydro-3-deoxy-D-glucarate (R03277, EC 4.1.2.20). Catalysed by 2-dehydro-3-deoxyglucarate aldolase: garL.
D-Glucarate <=> 2-Dehydro-3-deoxy-D-glucarate. D-Glucarate <=> 2-Dehydro-3-deoxy-D-glucarate + H2O (R08056, EC 4.2.1.40). Catalysed by glucarate dehydratase: gudD.
L-Galactonate => D-Tagaturonate. L-Galactonate + NAD+ <=> D-Tagaturonate + NADH + H+ (R12146, EC 1.1.1.414). Catalysed by L-galactonate 5-dehydrogenase: JJJ10_24140.
L-Arabinono-1,4-lactone <=> L-Arabinonate. L-Arabinono-1,4-lactone + H2O <=> L-Arabinonate (R02526, EC 3.1.1.15). Catalysed by L-arabinonolactonase: JJJ10_10355.
3-Dehydro-L-gulonate <=> (4R,5S)-4,5,6-Trihydroxy-2,3-dioxohexanoate. 3-Dehydro-L-gulonate + NAD+ <=> (4R,5S)-4,5,6-Trihydroxy-2,3-dioxohexanoate + NADH + H+ (R02637, EC 1.1.1.130). Catalysed by 3-dehydro-L-gulonate 2-dehydrogenase: yiaK (JJJ10_00975).
3-Dehydro-L-gulonate <=> (4R,5S)-4,5,6-Trihydroxy-2,3-dioxohexanoate. 3-Dehydro-L-gulonate + NADP+ <=> (4R,5S)-4,5,6-Trihydroxy-2,3-dioxohexanoate + NADPH + H+ (R02639, EC 1.1.1.130). Catalysed by 3-dehydro-L-gulonate 2-dehydrogenase: yiaK.
D-Galactarate <=> 5-Dehydro-4-deoxy-D-glucarate. D-Galactarate <=> 5-Dehydro-4-deoxy-D-glucarate + H2O (R05608, EC 4.2.1.42). Catalysed by galactarate dehydratase: garD (JJJ10_03140); L-talarate/galactarate dehydratase: JJJ10_14785.
3-Dehydro-L-gulonate => 3-Dehydro-L-gulonate 6-phosphate. 3-Dehydro-L-gulonate + ATP <=> 3-Dehydro-L-gulonate 6-phosphate + ADP (R07127, EC 2.7.1.53). Catalysed by L-xylulokinase: JJJ10_00955, JJJ10_13765, JJJ10_19735.

Name of this pathway: Ascorbate and aldarate metabolism - Klebsiella grimontii
KEGG pathway kgr00053
Class: Metabolism > Carbohydrate metabolism

Modules complete in this genome
Ascorbate degradation, ascorbate => D-xylulose-5P (M00550)
UDP-GlcA/GalA biosynthesis, UDP-Glc => UDP-GlcA => UDP-GalA (M00999)
